MapMan bin: Protein homeostasis > ubiquitin-proteasome system > ubiquitin-fold protein conjugation > ubiquitin conjugation (ubiquitylation) > ubiquitin-activating E1 protein (UBA)
Species: Glycine max
Database: MapMan bin assignment (MapMan store resource 533)
Identifier: 19.2.2.1.2
Parent bin: Protein homeostasis > ubiquitin-proteasome system > ubiquitin-fold protein conjugation > ubiquitin conjugation (ubiquitylation)

Genes assigned to this bin (4):
- LOC100780392 (ubiquitin-activating enzyme E1 1)
- LOC100817492 (ubiquitin-activating enzyme E1 1)
- LOC100811391 (ubiquitin-activating enzyme E1 1)
- LOC100799433 (ubiquitin-activating enzyme E1 1)
